# Cobalamin transport and metabolism - Corynebacterium pseudopelargi
KEGG pathway cpso04980
Organism: Corynebacterium pseudopelargi (Prokaryotes > Bacteria > Actinomycetota > Corynebacterium)
Derived from the reference map by orthology, which does not show that the pathway is active here.
Class: Organismal Systems > Digestive system

Interactions and regulation (reference wiring, genes placed by orthology):
- CPPEL_02170 [MMAB] activates Cob(II)alamin by binding.
- Cobamide coenzyme activates mutA/mutB.
- Cobamide coenzyme binds CPPEL_05670 [MMAA].
- CPPEL_05670 [MMAA] binds mutA/mutB.

Genes:
- CPPEL_02170: Cob(I)yrinic acid a,c-diamide adenosyltransferase [K00798; EC 2.5.1.17]
- CPPEL_05670: putative GTPase [K07588; EC 3.6.5.-]
- mutA (CPPEL_05660): Methylmalonyl-CoA mutase small subunit [K01847; EC 5.4.99.2]
- mutB (CPPEL_05665): Methylmalonyl-CoA mutase large subunit [K01847; EC 5.4.99.2]
- metH (CPPEL_05720): Methionine synthase [K00548; EC 2.1.1.13]
